Clusters of the STRING functional association network
Organism: Bos taurus

Mixed, incl. Sodium:dicarboxylate symporter activity, and Domain in TBC and LysM domain containing proteins: RERG, SLC13A5, FAM177A1, ZFAT, SPNS3, OR9Q2, TMCO5A, IQSEC1, ENSBTAP00000068578, NCOA7
Mixed, incl. Domain in TBC and LysM domain containing proteins, and TMCO5 family: OR9Q2, TMCO5A, IQSEC1, ENSBTAP00000068578, NCOA7
Phosphatidylinositol transfer protein, and Protein CDV3: CDV3, PITPNM3, ENSBTAP00000064421, PITPNC1, PITPNA
Mixed, incl. Protein hinderin, and Tongue morphogenesis: WDPCP, INTU, CPLANE2, FUZ, FRK, FAM228A, E1BP67_BOVIN, MIPOL1, ASTN2, KIAA1328
Protein hinderin, and Astrotactin: FRK, E1BP67_BOVIN, MIPOL1, ASTN2, KIAA1328
Mixed, incl. FAM177 family, and Transferrin: LOC101905453, MELTF, C11H2orf78, LOC509155, ENSBTAP00000065621
Mostly uncharacterized, incl. CCAAT-binding factor complex, and RNA polymerase I general transcription initiation factor activity: RFX7, RRH, GZMM, ZFP3, FAM89B, ITFG1, RFXAP, TM7SF3, LRIT3, TMEM179B, NFYA, ZSCAN29, ZNF354C, ANKRA2, SYPL1, CIITA, GPR139, ZBTB26, NFYB, ZXDB, LOC107131749, HEMGN, MAP6D1, TFAP4, F1MP59_BOVIN, LOC530973, ZSCAN9, ZNF550, PDAP1, ZNF782, RD3L, DEXI, G3N2A6_BOVIN, ZNF550-2, NFYB-2, RFX5, CLEC16A, ENSBTAP00000065374, ABO, NFYC, ENSBTAP00000069633, LOC100141128, LOC527981, RFXANK, ENSBTAP00000072713, ZNF35, C8orf88
Mixed, incl. CCAAT-binding factor complex, and Primary immunodeficiency: RFX7, RRH, GZMM, ZFP3, FAM89B, ITFG1, RFXAP, TM7SF3, LRIT3, TMEM179B, NFYA, ZSCAN29, ZNF354C, ANKRA2, SYPL1, CIITA, GPR139, ZBTB26, NFYB, ZXDB, LOC107131749, HEMGN, MAP6D1, ZSCAN9, ZNF550, PDAP1, ZNF782, RD3L, DEXI, ZNF550-2, NFYB-2, RFX5, CLEC16A, ENSBTAP00000065374, ABO, NFYC, LOC527981, RFXANK, ENSBTAP00000072713, C8orf88
Mixed, incl. CCAAT-binding factor complex, and Peropsin: RRH, GZMM, ZFP3, RFXAP, LRIT3, NFYA, CIITA, GPR139, NFYB, LOC107131749, HEMGN, MAP6D1, RD3L, DEXI, NFYB-2, RFX5, CLEC16A, ENSBTAP00000065374, ABO, NFYC, RFXANK
Mixed, incl. Peropsin, and Retinal degeneration protein 3: RRH, GZMM, LRIT3, GPR139, LOC107131749, HEMGN, MAP6D1, RD3L, DEXI, CLEC16A, ENSBTAP00000065374
Mixed, incl. Retinal degeneration protein 3, and Microtubule-associated protein 6: GZMM, GPR139, MAP6D1, RD3L, ENSBTAP00000065374
CCAAT-binding factor complex, and RFX5, N-terminal: RFXAP, NFYA, CIITA, NFYB, NFYB-2, RFX5, NFYC, RFXANK
Mostly uncharacterized, incl. RFX5, N-terminal, and Domain of unknown function (DUF4203): RFX7, FAM89B, ITFG1, TM7SF3, TMEM179B, ZSCAN29, ZNF354C, ANKRA2, SYPL1, ZBTB26, ZXDB, ZSCAN9, ZNF550, PDAP1, ZNF782, ZNF550-2, LOC527981, C8orf88
Mostly uncharacterized, incl. Synaptophysin/synaptoporin, and Myb/SANT-like DNA-binding domain: ZSCAN29, ZNF354C, SYPL1, ZBTB26, ZXDB, ZSCAN9, ZNF550, PDAP1, ZNF782, ZNF550-2, C8orf88
Leucine rich region, and Krueppel-associated box: ZNF354C, ZBTB26, ZSCAN9, ZNF782, ZNF550-2
Mixed, incl. RFX5, N-terminal, and Domain of unknown function (DUF4203): RFX7, FAM89B, ITFG1, TM7SF3, TMEM179B, ANKRA2, LOC527981
Mixed, incl. RNA polymerase I general transcription initiation factor activity, and Positive regulation of cysteine-type endopeptidase activity involved in apoptotic signaling pathway: TFAP4, F1MP59_BOVIN, LOC530973, G3N2A6_BOVIN, ENSBTAP00000069633, LOC100141128, ZNF35
Mostly uncharacterized, incl. Zinc finger CCHC HIVEP-type, and Ets domain: ZCCHC3, ELF1, TRIML1, FANCD2OS, NKX2-4, FAM118B, CHP2, NKX2-8, GABPB2, ZNF143, C1RL, ZNF202, ZNF263, GAREM1, HIVEP3, ZBTB7B, PATZ1, GABPB1, ZBTB32, ZNF300, AMZ1, C1QTNF12, MSC, SMIM7, NKX2-6, MSANTD2, KLF16, C29H11orf95, SP2, ZNF281, ZBTB7A, MAMLD1, KLF13, GABPA, HIVEP1, ZNF384, MAZ, KLF15, ETV3, TLX2, EWSR1, GPBP1, FAM168B
Mostly uncharacterized, incl. Zinc finger CCHC HIVEP-type, and Transcriptional activation of mitochondrial biogenesis: ELF1, NKX2-4, FAM118B, CHP2, NKX2-8, GABPB2, ZNF143, ZNF202, HIVEP3, ZBTB7B, PATZ1, GABPB1, ZBTB32, ZNF300, C1QTNF12, MSC, SMIM7, NKX2-6, MSANTD2, KLF16, C29H11orf95, ZNF281, ZBTB7A, MAMLD1, KLF13, GABPA, HIVEP1, KLF15, ETV3, TLX2, GPBP1, FAM168B
Mostly uncharacterized, incl. Zinc finger CCHC HIVEP-type, and Transcriptional activation of mitochondrial biogenesis: ELF1, NKX2-4, CHP2, NKX2-8, GABPB2, ZNF143, ZNF202, HIVEP3, ZBTB7B, GABPB1, ZBTB32, ZNF300, MSC, SMIM7, NKX2-6, MSANTD2, KLF16, ZNF281, ZBTB7A, GABPA, HIVEP1, ETV3, GPBP1
Mostly uncharacterized, incl. Zinc finger CCHC HIVEP-type, and Vasculin family: NKX2-4, CHP2, NKX2-8, ZNF202, HIVEP3, ZBTB7B, ZBTB32, ZNF300, MSC, NKX2-6, MSANTD2, KLF16, ZNF281, ZBTB7A, HIVEP1, ETV3, GPBP1
Mixed, incl. Zinc finger CCHC HIVEP-type, and Vasculin family: NKX2-4, CHP2, NKX2-8, ZNF202, HIVEP3, ZNF300, NKX2-6, ZNF281, HIVEP1, ETV3, GPBP1
Mixed, incl. Zinc finger CCHC HIVEP-type, and Atrial cardiac muscle cell development: NKX2-4, ZNF202, HIVEP3, ZNF300, NKX2-6
Mixed, incl. Transcriptional activation of mitochondrial biogenesis, and Transcription factor Elf, N-terminal: ELF1, GABPB2, ZNF143, GABPB1, SMIM7, GABPA
Mixed, incl. Protein FAM118, and SPIN-DOC-like, zinc-finger: FAM118B, PATZ1, C29H11orf95, MAMLD1, TLX2
Mixed, incl. Peptidase M54, archaemetzincin, and TAF15/EWS/TLS family: ZCCHC3, C1RL, ZNF263, GAREM1, AMZ1, ZNF384, MAZ, EWSR1
Mostly uncharacterized, incl. GPCR family 3, C-terminal, and Cystatin domain: SERPINB8, CNRIP1, GPR156, ZNF41, APOLD1, JAKMIP2, KIAA0408, SOX15, DYRK4, LOC505033, JDP2, ZNF484, OR4E1, DDAH2, ZNF567, NR2E1, MLF2, GRAMD2B, WDR55, PCDHGA2, VAT1L, CNKSR1, GPRC5A, ZNF467, ETFB, SOX30, KIZ, SPHKAP, VWCE, ZNF84, CDKL2, BAALC, CST8, ABCA10, TMEM88B, HOMEZ, GZF1, ZNF628, MN1, F1N3X5_BOVIN, SCAMP5, G3N0F2_BOVIN, ZNF114, ENSBTAP00000060026, ZSCAN26, PHTF2, RAI1, PLPP7, PLBD1, GPRC5D, LSR, FOXN2, ZNF518B, PKNOX2, LBH, ENSBTAP00000069000, OTULINL, TOM1L2, HMBOX1, FRMPD4
Mostly uncharacterized, incl. GPCR family 3, C-terminal, and SCAMP family: SERPINB8, CNRIP1, GPR156, ZNF41, APOLD1, JAKMIP2, KIAA0408, SOX15, DYRK4, DDAH2, ZNF567, MLF2, WDR55, PCDHGA2, VAT1L, CNKSR1, GPRC5A, ZNF467, SOX30, SPHKAP, VWCE, ZNF84, CDKL2, BAALC, TMEM88B, ZNF628, MN1, SCAMP5, ZNF114, ENSBTAP00000060026, PHTF2, RAI1, PLPP7, PLBD1, GPRC5D, FOXN2, ZNF518B, LBH, OTULINL, TOM1L2, FRMPD4
Mostly uncharacterized, incl. SCAMP family, and PHTF1/2, N-terminal: CNRIP1, ZNF41, JAKMIP2, KIAA0408, SOX15, DYRK4, WDR55, PCDHGA2, VAT1L, ZNF467, SOX30, VWCE, ZNF84, BAALC, TMEM88B, ZNF628, MN1, SCAMP5, ZNF114, ENSBTAP00000060026, PHTF2, PLPP7, FOXN2, ZNF518B, LBH, OTULINL, FRMPD4
Mostly uncharacterized, incl. PHTF1/2, N-terminal, and Peptidase family C101: CNRIP1, ZNF41, JAKMIP2, SOX15, DYRK4, VAT1L, ZNF467, SOX30, VWCE, BAALC, TMEM88B, MN1, ZNF114, ENSBTAP00000060026, PHTF2, PLPP7, FOXN2, ZNF518B, LBH, OTULINL, FRMPD4
Mostly uncharacterized, incl. PHTF1/2, N-terminal, and Peptidase family C101: ZNF41, SOX15, DYRK4, ZNF467, SOX30, VWCE, ZNF114, ENSBTAP00000060026, PHTF2, PLPP7, FOXN2, ZNF518B, OTULINL, FRMPD4
Mixed, incl. PHTF1/2, N-terminal, and Dual specificity tyrosine-phosphorylation-regulated kinase: ZNF41, DYRK4, ZNF467, PHTF2, PLPP7, ZNF518B
Mixed, incl. Regulation of satellite cell activation involved in skeletal muscle regeneration, and Forkhead box protein N2-4-like: SOX15, SOX30, VWCE, ZNF114, ENSBTAP00000060026, FOXN2
Mixed, incl. Transmembrane protein 88, and Janus kinase and microtubule-interacting protein: CNRIP1, JAKMIP2, VAT1L, BAALC, TMEM88B, MN1, LBH
Mixed, incl. SCAMP family, and Domain of unknown function (DUF4482): KIAA0408, WDR55, PCDHGA2, ZNF84, ZNF628, SCAMP5
Mixed, incl. GPCR family 3, C-terminal, and Phospholipase B-like: SERPINB8, GPR156, APOLD1, DDAH2, ZNF567, MLF2, CNKSR1, GPRC5A, SPHKAP, CDKL2, RAI1, PLBD1, GPRC5D, TOM1L2
Mixed, incl. GPCR family 3, C-terminal, and Target of Myb protein 1: SERPINB8, GPR156, APOLD1, ZNF567, GPRC5A, RAI1, GPRC5D, TOM1L2
Mixed, incl. Phospholipase B-like, and Myeloid leukemia factor: DDAH2, MLF2, CNKSR1, SPHKAP, CDKL2, PLBD1
Mostly uncharacterized, incl. Cystatin domain, and Protein TFG: LOC505033, JDP2, ZNF484, OR4E1, NR2E1, GRAMD2B, ETFB, KIZ, CST8, ABCA10, HOMEZ, GZF1, F1N3X5_BOVIN, G3N0F2_BOVIN, ZSCAN26, LSR, PKNOX2, ENSBTAP00000069000, HMBOX1
Mixed, incl. Cystatin domain, and ABC transporter A: LOC505033, ETFB, KIZ, CST8, ABCA10, GZF1, ZSCAN26
